Other types of O-glycan biosynthesis - Pseudorca crassidens (false killer whale)
KEGG pathway pcrs00514
Organism: Pseudorca crassidens (false killer whale)
Genes are placed on KEGG's reference pathway by orthology. The organism may not use every step.
Only part of this genome's gene assignments is listed here.
Class: Metabolism > Glycan biosynthesis and metabolism

O-linked glycosylation is the attachment of monosaccharides to the hydroxyl groups of amino acids, mostly serine and threonine, and is found in eukaryotes, archaea and bacteria. O-glycans exhibit diverse types of modifications where the innermost monosaccharide is N-acetylgalactosamine (map00512), mannose in mammals (map00515), and others (this map) including N-acetylglucosamine, fucose, glucose, galactose, mannose in yeast and arabinose in plants.

Reactions:
* UDP-alpha-D-galactose + Procollagen 5-hydroxy-L-lysine <=> UDP + 5-(D-Galactosyloxy)-L-lysine-procollagen (R03380, EC 2.4.1.50). Catalysed by collagen beta-1,O-galactosyltransferase: COLGALT2 (137219799), COLGALT1 (137222248); lysyl hydroxylase/galactosyltransferase/glucosyltransferase: PLOD3 (137206741).
* UDP-glucose + 5-(D-Galactosyloxy)-L-lysine-procollagen <=> UDP + 1,2-D-Glucosyl-5-D-(galactosyloxy)-L-lysine-procollagen (R04491, EC 2.4.1.66). Catalysed by lysyl hydroxylase/galactosyltransferase/glucosyltransferase: PLOD3.
* UDP-N-acetyl-D-galactosamine + [Protein]-L-serine <=> UDP + Tn antigen (R05907, EC 2.4.1.41). Catalysed by polypeptide N-acetylgalactosaminyltransferase: GALNT2 (137209438), GALNT10 (137221918), GALNT5 (137226631).
* UDP-D-galactose + Tn antigen <=> UDP + Thomsen-Friedenreich antigen (R05908, EC 2.4.1.122). Catalysed by glycoprotein-N-acetylgalactosamine 3-beta-galactosyltransferase: C1GALT1 (137229027).
* GDP-L-fucose + [Protein]-L-serine <=> GDP + G13052 (R09295, EC 2.4.1.221). Catalysed by peptide-O-fucosyltransferase: POFUT1 (137207694), POFUT2 (137225535).
* UDP-N-acetyl-D-glucosamine + G13052 <=> UDP + G13053 (R09296, EC 2.4.1.222). Catalysed by fringe: MFNG (137202430), LFNG (137206589), RFNG (137212610).
* CMP-N-acetylneuraminate + G13054 <=> CMP + G05914 (R09297, EC 2.4.3.6). Catalysed by N-acetyllactosaminide alpha-2,3-sialyltransferase (sialyltransferase 6): ST3GAL3 (137218632).
* CMP-N-acetylneuraminate + G13054 <=> CMP + G10982 (R09298, EC 2.4.3.1). Catalysed by beta-galactoside alpha-2,6-sialyltransferase (sialyltransferase 2): ST6GAL2 (137205825).
* UDP-D-galactose + G13053 <=> UDP + G13054 (R09299, EC 2.4.1.-). Catalysed by beta-1,4-galactosyltransferase 1: B4GALT1 (137227938); beta-1,4-galactosyltransferase 2: B4GALT2 (137218641); beta-1,4-galactosyltransferase 3: B4GALT3 (137219582).
